7,8-dihydroneopterin triphosphate biosynthesis in Rhizorhabdus histidinilytica

Class: Cofactor biosynthesis. Proteins placed by automatic annotation (unreviewed entries).

Sub-pathway: 7,8-dihydroneopterin triphosphate from GTP
Step 1 of 1: GTP cyclohydrolase I (EC 3.5.4.16). Genes: folE (SAMN06295920_108169, A0A1T5F5J9)
  GTP + H2O = 7,8-dihydroneopterin 3'-triphosphate + formate + H(+) [RHEA:17473]
